Aminosugar metabolism in Enterococcus hirae ATCC 9790
Subsystem of AGORA2 Enterococcus hirae ATCC 9790, a genome-scale metabolic model of Enterococcus hirae ATCC 9790, version 2.01. It holds 14 reactions and 17 genes.

- N,N-diacetylchitobiose + H2O ⇌ 2 N-acetyl-D-glucosamine in the cytosol. Hexosaminidase (EC 3.2.1.52), encoded by g.27747.CDS.1907.
- N-acetyl-D-glucosamine + ATP → N-acetyl-D-glucosamine 6-phosphate(2-) + ADP + H+ in the cytosol. N-Acetylglucosamine Kinase (EC 2.7.1.59), no gene assigned.
- N-acetyl-D-glucosamine 6-phosphate(2-) ⇌ N-Acetyl-D-glucosamine 1-phosphate in the cytosol. Phosphoacetylglucosamine Mutase (EC 5.4.2.3), encoded by g.27747.CDS.485.
- N-Acetyl-D-glucosamine 1-phosphate + H+ + UTP → Diphosphate + UDP-N-acetyl-alpha-D-glucosamine(2-) in the cytosol. UDP-N-Acetylglucosamine Diphosphorylase (EC 2.7.7.23), encoded by 768486.3.1073_5_4.peg.
- UDP-N-acetyl-alpha-D-glucosamine(2-) ⇌ UDP-N-acetyl-D-mannosamine in the cytosol. UDP-N-acetylglucosamine 2-epimerase (EC 5.1.3.14), encoded by g.27747.CDS.2221.
- UDP-N-acetyl-D-mannosamine + Undecaprenyl diphospho N-acetyl-glucosamine ⇌ N-Acetyl-beta-D-mannosaminyl-1,4-N-acetyl-D- glucosaminyldiphosphoundecaprenol + H+ + UDP in the cytosol. beta-1,4-N-acetylmannosaminyltransferase (EC 2.4.1.187), no gene assigned.
- H2O + UDP-N-acetyl-alpha-D-glucosamine(2-) ⇌ N-acetyl-D-mannosamine + H+ + UDP in the cytosol. UDP-N-acetyl-D-glucosamine 2-epimerase (Hydrolysis) (EC 3.2.1.183, 5.1.3.14, 5.1.3.7), encoded by g.27747.CDS.2221.
- N-acetyl-D-mannosamine + ATP → N-acetyl-D-mannosamine 6-phosphate(2-) + ADP + H+ in the cytosol. N-Acetyl-D-Mannosamine Kinase (EC 2.7.1.60), encoded by g.27747.CDS.1135 or g.27747.CDS.2355.
- N-acetyl-D-mannosamine 6-phosphate(2-) ⇌ N-acetyl-D-glucosamine 6-phosphate(2-) in the cytosol. N-acetylmannosamine 6-phosphate epimerase (EC 5.1.3.9), encoded by g.27747.CDS.974.
- N-acetyl-D-glucosamine 6-phosphate(2-) + H2O → Acetate + D-Glucosamine 6-phosphate in the cytosol. N-Acetylglucosamine-6-Phosphate Deacetylase (EC 3.5.1.25), encoded by g.27747.CDS.2062.
- D-Glucosamine 6-phosphate + H2O → D-Fructose 6-phosphate + Ammonium in the cytosol. Glucosamine-6-Phosphate Deaminase (EC 3.5.99.6), encoded by g.27747.CDS.388.
- D-Fructose 6-phosphate + L-glutamine → D-Glucosamine 6-phosphate + L-glutamate in the cytosol. Glutamine-Fructose-6-Phosphate Transaminase (EC 2.6.1.16), encoded by 768486.3.1418.peg or 768486.3.1419.peg or 768486.3.2019.peg.
- UDP-N-acetyl-alpha-D-glucosamine(2-) ⇌ UDP-N-acetyl-D-galactosamine(2-) in the cytosol. UDP-N-Acetylglucosamine 4-Epimerase (EC 5.1.3.7), encoded by g.27747.CDS.1582 or g.27747.CDS.700 or g.27747.CDS.62.
- Phosphoenolpyruvate + UDP-N-acetyl-alpha-D-glucosamine(2-) ⇌ phosphate + UDP-N-acetyl-3-O-(1-carboxyvinyl)-D-glucosamine in the cytosol. UDP-N-acetylglucosamine 1-carboxyvinyltransferase (EC 2.5.1.7), encoded by g.27747.CDS.1513 or g.27747.CDS.1474.